Rab3c
Organism: Mus musculus (translated from human by orthology)
Evidence: text mining, prediction, high-throughput screens or automatic expansion of pathway diagrams; not curated as such by hand
Identifier: P62823
Protein name: Ras-related protein Rab-3C

Text-mined or predicted regulation:
Transcription factors without a cited paper, each regulates transcription of Rab3c: Cebpa, Ctcf, Esr1, Fos, Foxa1, Foxp1, Gata2, Hnf4a, Mitf, Sox2, Stat1 [PAZAR, DoRothEA confidence D]